Vancomycin resistance - Alienimonas californiensis
KEGG pathway acaf01502
Organism: Alienimonas californiensis (Prokaryotes > Bacteria > Planctomycetota > Alienimonas)
Genes are placed on KEGG's reference pathway by orthology. The organism may not use every step.
Class: Human Diseases > Drug resistance: antimicrobial

Vancomycin (VCM) is a glycopeptide antibiotic agent that inhibits the synthesis of peptidolgycan in the production of bacterial cell walls. It is active in most Gram-positive bacteria and acts by binding to the D-Ala-D-Ala C-terminus of pentapeptide, thus blocking the addition of subunits to the peptidoglycan backbone. The resistance to VCM was first described among enterococci in the late 1980s in Europe. Subsequently, vancomycin-resistant enteococci (VRE) have been observed in many countries. The genes encoding resistance are carried on plasmids that can tranfer themselves from cell to cell and on tranponsons that can jump from plamids to the chromosome. Up to now, at least six resistance operon types are characterized, namely VanA, VanB, VanC, VanD, VanE and VanG. The VanA and VanB operons are detected on plasmids or in the chromosome, whereas the rest are found in the chromosome. In addition, Streptomyces, which is non-pathogenic, non-glycopeptide-producing actinomycete, also shows high-level resistance to VCM. In Streptomyces, novel genes (vanK and vanJ) are characterized with no counterparts found in the resistance clusters of pathogenic bacteria. The expression of vancomycin resistance pathway is induced by the VanS-VanR two component system, and D-Ala-D-Lac or D-Ala-D-Ser dipsipeptides are formed in place of D-Ala-D-Ala dipeptide. Thus, VCM cannot bind to pentadepsipeptide[D-Lac] or pentadepsipeptide[D-Ser]. The D-Ala-D-Lac variation shows high levels of resistance to VCM, especially in VanA type, wheras the D-Ala-D-Ser variation shows low levels of resistance. The modified pepidoglycan can interact with cross-linking enzymes (PBPs), thus cell wall is successfully formed.

[Genes]
- ddl (CA12_24740): D-alanine--D-alanine ligase Ddl [K01921; EC 6.3.2.4]
- murF (CA12_21710): UDP-N-acetylmuramoyl-tripeptide--D-alanyl-D-alanine ligase MurF [K01929; EC 6.3.2.10]
- mraY (CA12_21720): Phospho-N-acetylmuramoyl-pentapeptide-transferase MraY [K01000; EC 2.7.8.13]
- murG (CA12_21740): UDP-N-acetylglucosamine--N-acetylmuramyl-(pentapeptide) pyrophosphoryl-undecaprenol N-acetylglucosamine transferase MurG [K02563; EC 2.4.1.227]
